A KEGG organism pathway
Organism: Rickettsiales bacterium Ac37b (Prokaryotes > Bacteria > Alphaproteobacteria > unclassified Rickettsiales)
Genes are placed on KEGG's reference pathway by orthology. The organism may not use every step.

## Genes
* bepC (NOVO_07940): Outer membrane efflux protein BepC precursor [K12340]
* secD (NOVO_00825): preprotein translocase subunit SecD [K03072]
* secF (NOVO_08845): preprotein translocase subunit SecF [K03074]
* NOVO_02665: preprotein translocase subunit SecE [K03073]
* NOVO_02280: preprotein translocase subunit SecG [K03075]
* secY (NOVO_06205): preprotein translocase subunit SecY [K03076]
* NOVO_08170: hypothetical protein [K03210]
* yidC (NOVO_03435): Oxa1Ec [K03217]
* secA_2 (NOVO_08340): preprotein translocase subunit SecA [K03070; EC 7.4.2.8]
* ftsY (NOVO_01940): Cell division protein FtsY [K03110]
* secB (NOVO_04520): Protein-export protein SecB [K03071]
* ffh (NOVO_07635): p48 [K03106; EC 3.6.5.4]
* NOVO_05130: twin arginine translocase protein A [K03116]
* tatC (NOVO_01510): Sec-independent protein translocase protein TatC [K03118]
* NOVO_07275: type IV secretion system protein VirB3 [K03198]
* virB9_1 (NOVO_03395): Type IV secretion system protein virB9 precursor [K03204]
* virB9_2 (NOVO_06490): Type IV secretion system protein virB9 precursor [K03204]
* NOVO_07285: TrbL/VirB6 plasmid conjugal transfer protein [K03201]
* NOVO_07290: TrbL/VirB6 plasmid conjugal transfer protein [K03201]
* NOVO_07295: TrbL/VirB6 plasmid conjugal transfer protein [K03201]
* NOVO_07305: TrbL/VirB6 plasmid conjugal transfer protein [K03201]
* NOVO_07310: TrbL/VirB6 plasmid conjugal transfer protein [K03201]
* virB8 (NOVO_03400): Type IV secretion system protein virB8 [K03203]
* ptlE (NOVO_06495): Pertussis toxin liberation protein E [K03203]
* NOVO_03390: Type IV secretion system protein virB10 [K03195]
* virB4_2 (NOVO_02345): Type IV secretion system protein virB4 [K03199; EC 7.4.2.8]
* virB4_3 (NOVO_07280): Type IV secretion system protein virB4 [K03199; EC 7.4.2.8]
* ptlH_2 (NOVO_03385): Pertussis toxin liberation protein H [K03196; EC 7.4.2.8]
* traG (NOVO_03380): Conjugal transfer protein traG [K03205; EC 7.4.2.8]

Name of this pathway: Bacterial secretion system - Rickettsiales bacterium Ac37b
KEGG pathway rbt03070
Class: Environmental Information Processing > Membrane transport
